Organism: Amycolatopsis endophytica. Proteins placed by automatic annotation (unreviewed entries).

Member: thymidylate synthase (EC 2.1.1.45). Genes: thyA (HNR02_003091, A0A853B3R6)
  dUMP + (6R)-5,10-methylene-5,6,7,8-tetrahydrofolate = 7,8-dihydrofolate + dTMP [RHEA:12104]
Member: thymidylate synthase (FAD) (EC 2.1.1.148). Genes: thyX (HNR02_006286, A0A853BE34)
  dUMP + (6R)-5,10-methylene-5,6,7,8-tetrahydrofolate + NADPH + H(+) = dTMP + (6S)-5,6,7,8-tetrahydrofolate + NADP(+) [RHEA:29043]

Pathway: dTTP biosynthesis (pyrimidine metabolism) in Amycolatopsis endophytica.
